Acetyl-CoA biosynthesis in Colwellia ponticola

Class: Metabolic intermediate biosynthesis. Proteins placed by automatic annotation (unreviewed entries).

Sub-pathway: acetyl-CoA from acetate
Step 1 of 2: acetate kinase (EC 2.7.2.1). Genes: ackA (FCS21_10960, A0A8H2JL04)
  acetate + ATP = acetyl phosphate + ADP [RHEA:11352]
Step 2 of 2: phosphate acetyltransferase (EC 2.3.1.8). Genes: FCS21_10955 (A0A8H2JL93)
  acetyl-CoA + phosphate = acetyl phosphate + CoA [RHEA:19521]
